MapMan bin: Photosynthesis > photophosphorylation > chlororespiration > non-heme diiron quinol oxidase (PTOX)
Species: Lolium perenne
Database: MapMan bin assignment (PLAZA 5.0)
Identifier: 1.1.8.2
Parent bin: Photosynthesis > photophosphorylation > chlororespiration

Genes assigned to this bin (1):
- V3.Lp_chr2_0G23918
